A KEGG organism pathway
Organism: Caulobacter flavus (Prokaryotes > Bacteria > Alphaproteobacteria > Caulobacter)
Projected from a reference pathway through KEGG orthologs, so not all of it need apply to this organism.

Reaction sequence 1 (genes listed for only part of it)
(1) Geranylgeranyl diphosphate => Prephytoene diphosphate. 2 Geranylgeranyl diphosphate <=> Diphosphate + Prephytoene diphosphate (R02065, EC 2.5.1.32). Catalysed by 15-cis-phytoene synthase: C1707_14410, C1707_20150.
(2) Prephytoene diphosphate => 15-cis-Phytoene. Prephytoene diphosphate <=> Diphosphate + 15-cis-Phytoene (R04218, EC 2.5.1.32). Catalysed by 15-cis-phytoene synthase: C1707_14410, C1707_20150.
(3) 15-cis-Phytoene => 15,9'-dicis-Phytofluene. Reaction R09653. No gene is listed for this step.
(4) 15,9'-dicis-Phytofluene => 9,15,9'-tricis-zeta-Carotene. Reaction R09654. No gene is listed for this step.
(5) 9,15,9'-tricis-zeta-Carotene => 9,9'-dicis-zeta-Carotene. Reaction R09655. No gene is listed for this step.
(6) 9,9'-dicis-zeta-Carotene => 7,9,9'-tricis-Neurosporene. Reaction R09656. No gene is listed for this step.
(7) 7,9,9'-tricis-Neurosporene => 7,9,7',9'-tetracis-Lycopene. Reaction R09658. No gene is listed for this step.
(8) 7,9,7',9'-tetracis-Lycopene => Lycopene. Reaction R07512. No gene is listed for this step.
(9) From the product of step 2: 15-cis-Phytoene => all-trans-Phytofluene. 15-cis-Phytoene + Acceptor <=> all-trans-Phytofluene + Reduced acceptor (R09692, EC 1.3.99.28, 1.3.99.29, 1.3.99.31). Catalysed by phytoene desaturase: C1707_14415.
(10) all-trans-Phytofluene => all-trans-zeta-Carotene. all-trans-Phytofluene + Acceptor <=> all-trans-zeta-Carotene + Reduced acceptor (R04787, EC 1.3.99.28, 1.3.99.29, 1.3.99.31). Catalysed by phytoene desaturase: C1707_14415.
(11) all-trans-zeta-Carotene => all-trans-Neurosporene. all-trans-zeta-Carotene + Reduced acceptor + Oxygen <=> all-trans-Neurosporene + 2 H2O + Acceptor (R04798, EC 1.3.99.26, 1.3.99.28, 1.3.99.31). Catalysed by phytoene desaturase: C1707_14415.
(12) all-trans-Neurosporene => Lycopene. all-trans-Neurosporene + Reduced acceptor + Oxygen <=> Lycopene + Acceptor + 2 H2O (R04800, EC 1.3.99.26, 1.3.99.31). Catalysed by phytoene desaturase: C1707_14415.

Reaction sequence 2
(1) Lycopene <=> gamma-Carotene (R05341, EC 5.5.1.19). Catalysed by lycopene beta-cyclase: crtY (C1707_14420).
(2) gamma-Carotene <=> beta-Carotene (R03824, EC 5.5.1.19). Catalysed by lycopene beta-cyclase: crtY.
(3) beta-Carotene => beta-Cryptoxanthin. beta-Carotene + 2 Reduced ferredoxin + H+ + Oxygen <=> beta-Cryptoxanthin + 2 Oxidized ferredoxin + H2O (R07558, EC 1.14.15.24). Catalysed by beta-carotene 3-hydroxylase: C1707_13875.
(4) beta-Cryptoxanthin => Zeaxanthin. beta-Cryptoxanthin + 2 Reduced ferredoxin + H+ + Oxygen <=> Zeaxanthin + 2 Oxidized ferredoxin + H2O (R07559, EC 1.14.15.24). Catalysed by beta-carotene 3-hydroxylase: C1707_13875.

Reaction sequence 3 (genes listed for only part of it)
(1) Lycopene => delta-Carotene. Reaction R06963. No gene is listed for this step.
(2) delta-Carotene <=> alpha-Carotene (R06962, EC 5.5.1.19). Catalysed by lycopene beta-cyclase: crtY.
(3) alpha-Carotene => Zeinoxanthin. alpha-Carotene + 2 Reduced ferredoxin + H+ + Oxygen <=> Zeinoxanthin + 2 Oxidized ferredoxin + H2O (R07530, EC 1.14.15.24). Catalysed by beta-carotene 3-hydroxylase: C1707_13875.
(4) Zeinoxanthin => Lutein. Reaction R07531. No gene is listed for this step.

Further reactions
Canthaxanthin => Phoenicoxanthin. Canthaxanthin + 2 Reduced ferredoxin + H+ + Oxygen <=> Phoenicoxanthin + 2 Oxidized ferredoxin + H2O (R07568, EC 1.14.15.24). Catalysed by beta-carotene 3-hydroxylase: C1707_13875.
Phoenicoxanthin => Astaxanthin. Phoenicoxanthin + 2 Reduced ferredoxin + H+ + Oxygen <=> Astaxanthin + 2 Oxidized ferredoxin + H2O (R07572, EC 1.14.15.24). Catalysed by beta-carotene 3-hydroxylase: C1707_13875.
Prephytoene diphosphate => 15-cis-Phytoene. Prephytoene diphosphate <=> all-trans-Phytoene + Diphosphate (R07270, EC 2.5.1.32). Catalysed by 15-cis-phytoene synthase: C1707_14410, C1707_20150.
all-trans-Neurosporene <=> beta-Zeacarotene (R04801, EC 5.5.1.19). Catalysed by lycopene beta-cyclase: crtY.
beta-Zeacarotene <=> 7,8-Dihydro-beta-carotene (R07856, EC 5.5.1.19). Catalysed by lycopene beta-cyclase: crtY.
alpha-Cryptoxanthin => Lutein. alpha-Cryptoxanthin + 2 Reduced ferredoxin + H+ + Oxygen <=> Lutein + 2 Oxidized ferredoxin + H2O (R07851, EC 1.14.15.24). Catalysed by beta-carotene 3-hydroxylase: C1707_13875.
Echinenone => 3'-Hydroxyechinenone. Echinenone + 2 Reduced ferredoxin + H+ + Oxygen <=> 3'-Hydroxyechinenone + 2 Oxidized ferredoxin + H2O (R07561, EC 1.14.15.24). Catalysed by beta-carotene 3-hydroxylase: C1707_13875.
3'-Hydroxyechinenone => Adonixanthin. 3'-Hydroxyechinenone + 2 Reduced ferredoxin + H+ + Oxygen <=> Adonixanthin + 2 Oxidized ferredoxin + H2O (R07569, EC 1.14.15.24). Catalysed by beta-carotene 3-hydroxylase: C1707_13875.
Echinenone => 3-Hydroxyechinenone. Echinenone + 2 Reduced ferredoxin + H+ + Oxygen <=> 3-Hydroxyechinenone + 2 Oxidized ferredoxin + H2O (R07562, EC 1.14.15.24). Catalysed by beta-carotene 3-hydroxylase: C1707_13875.
3-Hydroxyechinenone => Adonixanthin. 3-Hydroxyechinenone + 2 Reduced ferredoxin + H+ + Oxygen <=> Adonixanthin + 2 Oxidized ferredoxin + H2O (R07570, EC 1.14.15.24). Catalysed by beta-carotene 3-hydroxylase: C1707_13875.

This pathway is Carotenoid biosynthesis - Caulobacter flavus.
KEGG pathway cfh00906
Class: Metabolism > Metabolism of terpenoids and polyketides

Modules complete in this genome
Lycopene biosynthesis, geranylgeranyl-PP => lycopene (M00097)
Zeaxanthin biosynthesis, lycopene => beta-carotene => zeaxanthin (M01045)
